L-histidine biosynthesis in Hymenobacter psychrotolerans DSM 18569

Class: Amino-acid biosynthesis. Proteins placed by automatic annotation (unreviewed entries).

Sub-pathway: L-histidine from 5-phospho-alpha-D-ribose 1-diphosphate
Step 1 of 9: ATP phosphoribosyltransferase (EC 2.4.2.17). Genes: hisG (SAMN02746009_03306, A0A1M7D5C5)
  1-(5-phospho-beta-D-ribosyl)-ATP + diphosphate = 5-phospho-alpha-D-ribose 1-diphosphate + ATP [RHEA:18473]
Step 3 of 9: phosphoribosyl-AMP cyclohydrolase (EC 3.5.4.19); phosphoribosyl-ATP diphosphatase (EC 3.6.1.31). Genes: hisI (SAMN02746009_03313, A0A1M7D6C9)
  1-(5-phospho-beta-D-ribosyl)-5'-AMP + H2O = 1-(5-phospho-beta-D-ribosyl)-5-[(5-phospho-beta-D-ribosylamino)methylideneamino]imidazole-4-carboxamide [RHEA:20049]
  1-(5-phospho-beta-D-ribosyl)-ATP + H2O = 1-(5-phospho-beta-D-ribosyl)-5'-AMP + diphosphate + H(+) [RHEA:22828]
Step 4 of 9: 1-(5-phosphoribosyl)-5-[(5-phosphoribosylamino)methylideneamino]imidazole-4-carboxamide isomerase (EC 5.3.1.16). Genes: hisA (SAMN02746009_03311, A0A1M7D5T6)
  1-(5-phospho-beta-D-ribosyl)-5-[(5-phospho-beta-D-ribosylamino)methylideneamino]imidazole-4-carboxamide = 5-[(5-phospho-1-deoxy-D-ribulos-1-ylimino)methylamino]-1-(5-phospho-beta-D-ribosyl)imidazole-4-carboxamide [RHEA:15469]
Step 5 of 9: imidazole glycerol-phosphate synthase (EC 4.3.2.10). Genes: hisF (SAMN02746009_03312, A0A1M7D655)
  5-[(5-phospho-1-deoxy-D-ribulos-1-ylimino)methylamino]-1-(5-phospho-beta-D-ribosyl)imidazole-4-carboxamide + L-glutamine = D-erythro-1-(imidazol-4-yl)glycerol 3-phosphate + 5-amino-1-(5-phospho-beta-D-ribosyl)imidazole-4-carboxamide + L-glutamate + H(+) [RHEA:24793]
Step 5 of 9: imidazole glycerol-phosphate synthase (EC 4.3.2.10); glutaminase (EC 3.5.1.2). Genes: hisH (SAMN02746009_03310, A0A1M7D5W3)
  5-[(5-phospho-1-deoxy-D-ribulos-1-ylimino)methylamino]-1-(5-phospho-beta-D-ribosyl)imidazole-4-carboxamide + L-glutamine = D-erythro-1-(imidazol-4-yl)glycerol 3-phosphate + 5-amino-1-(5-phospho-beta-D-ribosyl)imidazole-4-carboxamide + L-glutamate + H(+) [RHEA:24793]
  L-glutamine + H2O = L-glutamate + NH4(+) [RHEA:15889]
Step 6 of 9: imidazoleglycerol-phosphate dehydratase (EC 4.2.1.19); histidinol-phosphatase (EC 3.1.3.15). Genes: hisB (SAMN02746009_03309, A0A1M7D5R7)
  D-erythro-1-(imidazol-4-yl)glycerol 3-phosphate = 3-(imidazol-4-yl)-2-oxopropyl phosphate + H2O [RHEA:11040]
  L-histidinol phosphate + H2O = L-histidinol + phosphate [RHEA:14465]
Step 7 of 9: histidinol-phosphate transaminase (EC 2.6.1.9). Genes: hisC (SAMN02746009_03308, A0A1M7D6F4)
  L-histidinol phosphate + 2-oxoglutarate = 3-(imidazol-4-yl)-2-oxopropyl phosphate + L-glutamate [RHEA:23744]
Step 9 of 9: histidinol dehydrogenase (EC 1.1.1.23). Genes: hisD (SAMN02746009_03307, A0A1M7D5I5)
  L-histidinol + 2 NAD(+) + H2O = L-histidine + 2 NADH + 3 H(+) [RHEA:20641]
